Organism: Pisum sativum
Source: MapMan bin assignment (PLAZA 5.0)

Genes assigned to this bin (6):
Psat0s1468g0040, Psat1g135920, Psat5g176200, Psat1g136480, Psat2g026760, Psat0s1468g0080

MapMan bin: Vesicle trafficking > Golgi-ER retrograde trafficking > vesicle tethering > DSL1 tethering complex > component MIP1
Identifier: 22.2.3.2.2
Parent bin: Vesicle trafficking > Golgi-ER retrograde trafficking > vesicle tethering > DSL1 tethering complex
